# Cysteine and methionine metabolism - Micromonospora profundi
KEGG pathway mprn00270
Organism: Micromonospora profundi (Prokaryotes > Bacteria > Actinomycetota > Micromonospora)
Projected from a reference pathway through KEGG orthologs, so not all of it need apply to this organism.
Only part of this genome's gene assignments is listed here.
Class: Metabolism > Amino acid metabolism

Cysteine and methionine are sulfur-containing amino acids. Cysteine is synthesized from serine through different pathways in different organism groups. In bacteria and plants, cysteine is converted from serine (via acetylserine) by transfer of hydrogen sulfide. In animals, methionine-derived homocysteine is used as sulfur source and its condensation product with serine (cystathionine) is converted to cysteine. Cysteine is metabolized to pyruvate in multiple routes. Methionine is an essential amino acid, which animals cannot synthesize. In bacteria and plants, methionine is synthesized from aspartate. S-Adenosylmethionine (SAM), synthesized from methionine and ATP, is a methyl group donor in many important transfer reactions including DNA methylation for regulation of gene expression. SAM may also be used to regenerate methionine in the methionine salvage pathway.

## Cysteine biosynthesis, homocysteine + serine => cysteine (module M00338, complete in this genome)
1. L-Serine + L-Homocysteine => L-Cystathionine. L-Serine + L-Homocysteine <=> L-Cystathionine + H2O (R01290, EC 4.2.1.22). Catalysed by cystathionine beta-synthase: Q3V37_02440.
2. L-Cystathionine <=> L-Cysteine. L-Cystathionine + H2O <=> L-Cysteine + Ammonia + 2-Oxobutanoate (R01001, EC 4.4.1.1). Catalysed by cystathionine gamma-lyase: Q3V37_00385.

## Methionine biosynthesis, aspartate => homoserine => methionine (module M00017, partly present)
1. L-Aspartate => 4-Phospho-L-aspartate. ATP + L-Aspartate <=> ADP + 4-Phospho-L-aspartate (R00480, EC 2.7.2.4). Catalysed by aspartate kinase: Q3V37_08300.
2. 4-Phospho-L-aspartate => L-Aspartate 4-semialdehyde. L-Aspartate 4-semialdehyde + Orthophosphate + NADP+ <=> 4-Phospho-L-aspartate + NADPH + H+ (R02291, EC 1.2.1.11). Catalysed by aspartate-semialdehyde dehydrogenase: Q3V37_08305, Q3V37_12820.
3. L-Aspartate 4-semialdehyde <=> L-Homoserine. L-Homoserine + NAD+ <=> L-Aspartate 4-semialdehyde + NADH + H+ (R01773, EC 1.1.1.3). Catalysed by homoserine dehydrogenase: Q3V37_12160. Alternatively: L-Homoserine + NADP+ <=> L-Aspartate 4-semialdehyde + NADPH + H+ (R01775, EC 1.1.1.3). Catalysed by homoserine dehydrogenase: Q3V37_12160.
4. L-Homoserine <=> O-Succinyl-L-homoserine. Reaction R01777.
5. O-Succinyl-L-homoserine => L-Cystathionine. O-Succinyl-L-homoserine + L-Cysteine <=> L-Cystathionine + Succinate (R03260, EC 2.5.1.48). Catalysed by cystathionine gamma-synthase: Q3V37_02410.
6. From the product of step 3: L-Homoserine => O-Phospho-L-homoserine. ATP + L-Homoserine <=> ADP + O-Phospho-L-homoserine (R01771, EC 2.7.1.39). Catalysed by homoserine kinase: thrB (Q3V37_12180).
7. O-Phospho-L-homoserine => L-Cystathionine. Reaction R13363.
8. L-Cystathionine => L-Homocysteine. Reaction R01286.
9. L-Homocysteine => L-Methionine. 5-Methyltetrahydrofolate + L-Homocysteine <=> Tetrahydrofolate + L-Methionine (R00946, EC 2.1.1.13). Catalysed by 5-methyltetrahydrofolate--homocysteine methyltransferase: metH (Q3V37_21135).

## Methionine degradation (module M00035, partly present)
1. L-Methionine => S-Adenosyl-L-methionine. Orthophosphate + Diphosphate + S-Adenosyl-L-methionine <=> ATP + L-Methionine + H2O (R00177, EC 2.5.1.6). Catalysed by S-adenosylmethionine synthetase: metK (Q3V37_26590).
2. S-Adenosyl-L-methionine => S-Adenosyl-L-homocysteine. Reaction R04858.
3. S-Adenosyl-L-homocysteine => L-Homocysteine. S-Adenosyl-L-homocysteine + H2O <=> Adenosine + L-Homocysteine (R00192, EC 3.13.2.1). Catalysed by adenosylhomocysteinase: ahcY (Q3V37_02065).
4. L-Serine + L-Homocysteine => L-Cystathionine. Reaction R01290 (Q3V37_02440), as in step 1 of module M00338.

## Further reactions
S-Adenosylmethioninamine => 5'-Methylthioadenosine. S-Adenosylmethioninamine + Putrescine <=> 5'-Methylthioadenosine + Spermidine (R01920, EC 2.5.1.16). Catalysed by spermidine synthase: Q3V37_06290.
5'-Methylthioadenosine => 5-Methylthio-D-ribose. 5'-Methylthioadenosine + H2O <=> Adenine + 5-Methylthio-D-ribose (R01401, EC 3.2.2.9). Catalysed by adenosylhomocysteine nucleosidase: Q3V37_23480.
S-Adenosyl-L-homocysteine => S-Ribosyl-L-homocysteine. S-Adenosyl-L-homocysteine + H2O <=> S-Ribosyl-L-homocysteine + Adenine (R00194, EC 3.2.2.9). Catalysed by adenosylhomocysteine nucleosidase: Q3V37_23480.
O-Acetyl-L-serine + Hydrogen sulfide => L-Cysteine. O-Acetyl-L-serine + Hydrogen sulfide <=> L-Cysteine + Acetate (R00897, EC 2.5.1.47). Catalysed by cysteine synthase: Q3V37_05435.
L-Methionine => Methanethiol. L-Methionine + H2O <=> Methanethiol + Ammonia + 2-Oxobutanoate (R00654, EC 4.4.1.11). Catalysed by methionine-gamma-lyase: Q3V37_16335.
5'-Methylthioadenosine => 5'-S-Methyl-5'-thioinosine. 5'-Methylthioadenosine + H2O <=> 5'-S-Methyl-5'-thioinosine + Ammonia (R09660, EC 3.5.4.31). Catalysed by 5-methylthioadenosine/S-adenosylhomocysteine deaminase: Q3V37_14180.
S-Inosyl-L-homocysteine => S-Adenosyl-L-homocysteine. S-Adenosyl-L-homocysteine + H2O <=> S-Inosyl-L-homocysteine + Ammonia (R00193, EC 3.5.4.28). Catalysed by 5-methylthioadenosine/S-adenosylhomocysteine deaminase: Q3V37_14180.
O-Acetyl-L-homoserine => L-Homocysteine. O-Acetyl-L-homoserine + Thiosulfate + Thioredoxin + H+ <=> L-Homocysteine + Sulfite + Thioredoxin disulfide + Acetate (R02026). Catalysed by cystathionine gamma-synthase: Q3V37_02410.
O-Acetyl-L-homoserine => L-Cystathionine. O-Acetyl-L-homoserine + L-Cysteine <=> L-Cystathionine + Acetate (R03217, EC 2.5.1.48). Catalysed by cystathionine gamma-synthase: Q3V37_02410.
O-Succinyl-L-homoserine => 2-Oxobutanoate. O-Succinyl-L-homoserine + H2O <=> 2-Oxobutanoate + Succinate + Ammonia (R00999, EC 2.5.1.48). Catalysed by cystathionine gamma-synthase: Q3V37_02410.
2-Oxobutanoate <=> (S)-2-Aminobutanoate. (S)-2-Aminobutanoate + 2-Oxoglutarate <=> 2-Oxobutanoate + L-Glutamate (R10991, EC 2.6.1.42). Catalysed by branched-chain amino acid aminotransferase: Q3V37_00545, Q3V37_15010.
(S)-2-Aminobutanoate => gamma-L-Glutamyl-L-2-aminobutyrate. ATP + L-Glutamate + (S)-2-Aminobutanoate <=> ADP + Orthophosphate + gamma-L-Glutamyl-L-2-aminobutyrate (R10993, EC 6.3.2.2). Catalysed by glutamate---cysteine ligase: egtA (Q3V37_22430).
O-Succinyl-L-homoserine => L-Homocysteine. O-Succinyl-L-homoserine + Hydrogen sulfide <=> L-Homocysteine + Succinate (R01288, EC 2.5.1.48). Catalysed by cystathionine gamma-synthase: Q3V37_02410.
L-Cysteine <=> Pyruvate. L-Cysteine + H2O <=> Hydrogen sulfide + Pyruvate + Ammonia (R00782, EC 4.4.1.1). Catalysed by cystathionine gamma-lyase: Q3V37_00385.
Mercaptopyruvate => Pyruvate. Mercaptopyruvate + Thioredoxin <=> Hydrogen sulfide + Pyruvate + Thioredoxin disulfide (R03105, EC 2.8.1.2). Catalysed by thiosulfate/3-mercaptopyruvate sulfurtransferase: Q3V37_06810, Q3V37_09380, Q3V37_30300.
D-Cysteine => Pyruvate. D-Cysteine + H2O <=> Hydrogen sulfide + Ammonia + Pyruvate (R01874, EC 4.4.1.15). Catalysed by D-cysteine desulfhydrase: Q3V37_19320.
L-Cystine => Thiocysteine. L-Cystine + H2O <=> Pyruvate + Ammonia + Thiocysteine (R02408, EC 4.4.1.1). Catalysed by cystathionine gamma-lyase: Q3V37_00385.
L-Serine => Dehydroalanine. L-Serine <=> Dehydroalanine + H2O (R00590, EC 4.3.1.17). Catalysed by L-serine dehydratase: Q3V37_04565.
O-Phospho-L-serine <=> 3-Phosphonooxypyruvate. O-Phospho-L-serine + 2-Oxoglutarate <=> 3-Phosphonooxypyruvate + L-Glutamate (R04173, EC 2.6.1.52). Catalysed by phosphoserine aminotransferase: serC (Q3V37_04615).
3-Phosphonooxypyruvate <=> 3-Phospho-D-glycerate. 3-Phospho-D-glycerate + NAD+ <=> 3-Phosphonooxypyruvate + NADH + H+ (R01513, EC 1.1.1.95). Catalysed by D-3-phosphoglycerate dehydrogenase / 2-oxoglutarate reductase: serA (Q3V37_00565).
O-Phospho-L-serine => L-Cysteine. O-Phospho-L-serine + Hydrogen sulfide <=> L-Cysteine + Orthophosphate (R07274, EC 2.5.1.47). Catalysed by cysteine synthase: Q3V37_05435.
1-Aminocyclopropane-1-carboxylate => 2-Oxobutanoate. 1-Aminocyclopropane-1-carboxylate + H2O <=> 2-Oxobutanoate + Ammonia (R00997, EC 3.5.99.7). Catalysed by 1-aminocyclopropane-1-carboxylate deaminase: Q3V37_19015.
(2R)-3-Sulfolactate <=> 3-Sulfopyruvate. (2R)-3-Sulfolactate + NAD+ <=> 3-Sulfopyruvate + NADH + H+ (R07136, EC 1.1.1.37). Catalysed by malate dehydrogenase: Q3V37_11055.

## Modules complete in this genome
Cysteine biosynthesis, homocysteine + serine => cysteine (M00338)
